Alpha-ribazole biosynthesis in Actinokineospora terrae

Class: Nucleoside biosynthesis. Proteins placed by automatic annotation (unreviewed entries).

Sub-pathway: alpha-ribazole from 5,6-dimethylbenzimidazole
Step 1 of 2: nicotinate-nucleotide--dimethylbenzimidazole phosphoribosyltransferase (EC 2.4.2.21). Genes: cobT (SAMN04487818_104338, A0A1H9QKS4)
  5,6-dimethylbenzimidazole + nicotinate beta-D-ribonucleotide = alpha-ribazole 5'-phosphate + nicotinate + H(+) [RHEA:11196]
